EMBL GEMs Actinokineospora bangkokensis 44EHW: 4 hydroxyphenylacetate catabolism
Organism: Actinokineospora bangkokensis 44EHW
5 reactions and 3 genes.
The model file names no subsystems; reactions are grouped by the subsystem or pathway that their identifiers have in BiGG, VMH, KEGG or MetaCyc, so a group may be only a fragment of its pathway.

1. 4 hydroxyphenylacetate 3 monooxygenase nadh, EC 1.14.14.9
   H+ + NADH + O2 + 4-Hydroxyphenylacetate => H2O + NAD+ + 3-4-Dihydroxyphenylacetate  (cytosol)
   Genes: WP_075976444.1

2. 3 4 dihydroxyphenylacetate 2 3 dioxygenase, EC 1.13.11.15
   O2 + 3-4-Dihydroxyphenylacetate => H+ + 2-Hydroxy-5-carboxymethylmuconate-Semialdehyde  (cytosol)

3. 4 carboxy 2 hydroxymuconate 6 semialdehyde dehydrogenase, EC 1.2.1.60
   H2O + NAD+ + 2-Hydroxy-5-carboxymethylmuconate-Semialdehyde => 2 H+ + NADH + 5-Carboxymethyl-2-hydroxymuconate  (cytosol)
   Genes: WP_075978615.1

4. 5 carboxymethyl 2 hydroxymuconate delta isomerase, EC 5.3.3.10
   5-Carboxymethyl-2-hydroxymuconate => 5-Carboxy-2-oxohept-3-enedioate  (cytosol)

5. 5 carboxy 2 oxohept 3 enedioate decarboxylation
   H+ + 5-Carboxy-2-oxohept-3-enedioate => CO2 + 2-Hydroxyhepta-2-4-dienedioate  (cytosol)
   Genes: WP_075973809.1